2219225.11 (emmamglass/ProbioticsAndWomensHealth): Styrene degradation
Organism: Pseudomonas asiatica
5 reactions and 12 genes.
The model file names no subsystems; reactions are grouped by the subsystem or pathway that their identifiers have in BiGG, VMH, KEGG or MetaCyc, so a group may be only a fragment of its pathway.
The model names genes by KEGG entries, such as ppuh:B479_14830. These are probably homologs, not this organism's own genes.

1. Acrylamidase (rxn38278_c), EC 3.5.1.4
   Acrylamide + H2O → Acrylate + NH3  (cytosol)
   Genes: ppuh:B479_14830 or ppuh:B479_14005 or lagg:B0E33_10030 or mvq:MYVA_1393 or vei:Veis_0353

2. rxn03799 (rxn03799_c), EC 2.8.3.12
   Acetyl-CoA + Acrylate ⇌ Acetate + Acrylyl-CoA  (cytosol)
   Genes: ppuh:B479_21510 or ppuh:B479_21515

3. rxn03704 (rxn03704_c), EC 1.13.11.2
   3-Vinylcatechol + O2 → 2-Hydroxy-6-oxoocta-2,4,7-trienoate + H+  (cytosol)
   Genes: shv:AAT16_09320

4. 2-Hydroxy-6-oxoocta-2,4,7-trienoate formylhydrolase (rxn03663_c), EC 3.7.1.9
   2-Hydroxy-6-oxoocta-2,4,7-trienoate + H2O → H+ + Acrylate + Oxopent-4-enoate  (cytosol)
   Genes: ica:Intca_1090

5. NIT2 (NITRILASE 2) (rxn31354_c), EC 3.5.5.1
   NH3 + PACT → Benzyl cyanide + 2 H2O + H+  (cytosol)
   Genes: pse:NH8B_1273 or ppuh:B479_13035 or ppse:BN5_4427

Genes: ppuh:B479_14830, ppuh:B479_14005, lagg:B0E33_10030, mvq:MYVA_1393, vei:Veis_0353, ppuh:B479_21510, ppuh:B479_21515, shv:AAT16_09320, ica:Intca_1090, pse:NH8B_1273, ppuh:B479_13035, ppse:BN5_4427